AMP biosynthesis via de novo pathway in Clostridium thermosuccinogenes

Class: Purine metabolism. Proteins placed by automatic annotation (unreviewed entries).

Sub-pathway: AMP from IMP
Step 1 of 2: adenylosuccinate synthase (EC 6.3.4.4). Genes: purA (CDQ84_15950, A0A2K2F8P9)
  IMP + L-aspartate + GTP = N(6)-(1,2-dicarboxyethyl)-AMP + GDP + phosphate + 2 H(+) [RHEA:15753]
Step 2 of 2: adenylosuccinate lyase (EC 4.3.2.2). Genes: CDQ84_07770 (A0A2K2FLS7)
  (2S)-2-[5-amino-1-(5-phospho-beta-D-ribosyl)imidazole-4-carboxamido]succinate = 5-amino-1-(5-phospho-beta-D-ribosyl)imidazole-4-carboxamide + fumarate [RHEA:23920]
  N(6)-(1,2-dicarboxyethyl)-AMP = fumarate + AMP [RHEA:16853]
